Other glycan degradation - Duncaniella sp. B8
KEGG pathway dun00511
Organism: Duncaniella sp. B8 (Prokaryotes > Bacteria > Bacteroidota > Duncaniella)
Genes are placed on KEGG's reference pathway by orthology. The organism may not use every step.
Class: Metabolism > Glycan biosynthesis and metabolism

Genes:
  FDZ78_09010: glycoside hydrolase family 2 protein [K01190; EC 3.2.1.23]
  FDZ78_09145: DUF4981 domain-containing protein [K01190; EC 3.2.1.23]
  FDZ78_04305: DUF4982 domain-containing protein [K01190; EC 3.2.1.23]
  FDZ78_07830: glycoside hydrolase family 2 protein [K01190; EC 3.2.1.23]
  FDZ78_00870: DUF4981 domain-containing protein [K01190; EC 3.2.1.23]
  FDZ78_05745: hypothetical protein [K15923; EC 3.2.1.51]
  FDZ78_02105: glycoside hydrolase family 95 protein [K15923; EC 3.2.1.51]
  FDZ78_05310: glycoside hydrolase family 95 protein [K15923; EC 3.2.1.51]
